Organism: Deinococcus ficus. Proteins placed by automatic annotation (unreviewed entries).

Member: phosphopentomutase (EC 5.4.2.7). Genes: deoB (DFI_02105, A0A221STJ1)
  2-deoxy-alpha-D-ribose 1-phosphate = 2-deoxy-D-ribose 5-phosphate [RHEA:27658]
  alpha-D-ribose 1-phosphate = D-ribose 5-phosphate [RHEA:18793]

Pathway: 5-phospho-alpha-D-ribose 1-diphosphate biosynthesis (metabolic intermediate biosynthesis) in Deinococcus ficus.
